Protoheme biosynthesis in Planktothrix agardhii NIVA-CYA 126/8

Class: Porphyrin-containing compound metabolism. Proteins placed by automatic annotation (unreviewed entries).

Sub-pathway: protoheme from protoporphyrin-IX
Step 1 of 1: protoporphyrin ferrochelatase (EC 4.98.1.1); coproporphyrin ferrochelatase (EC 4.99.1.9). Genes: hemH (A19Y_1731, A0A073CF35)
  heme b + 2 H(+) = protoporphyrin IX + Fe(2+) [RHEA:22584]
  Fe-coproporphyrin III + 2 H(+) = coproporphyrin III + Fe(2+) [RHEA:49572]

Not placed at a step:
Member: coproporphyrin ferrochelatase (EC 4.99.1.9). Genes: A19Y_3297 (A0A073CIX2)
  Fe-coproporphyrin III + 2 H(+) = coproporphyrin III + Fe(2+) [RHEA:49572]
